UDP-alpha-D-glucuronate biosynthesis in Capnocytophaga canis

Class: Nucleotide-sugar biosynthesis. Proteins placed by automatic annotation (unreviewed entries).

Sub-pathway: UDP-alpha-D-glucuronate from UDP-alpha-D-glucose
Step 1 of 1: UDP-glucose 6-dehydrogenase (EC 1.1.1.22). Genes: udg (CCAND38_180010, A0A0B7I0X6)
  UDP-alpha-D-glucose + 2 NAD(+) + H2O = UDP-alpha-D-glucuronate + 2 NADH + 3 H(+) [RHEA:23596]
